Pathway: Phenylalanine metabolism - Phocaeicola coprophilus
KEGG pathway pcop00360
Organism: Phocaeicola coprophilus (Prokaryotes > Bacteria > Bacteroidota > Phocaeicola)
Genes are placed on KEGG's reference pathway by orthology. The organism may not use every step.
Class: Metabolism > Amino acid metabolism

## Reactions
* Phenylacetic acid => Phenylacetyl-CoA. ATP + Phenylacetic acid + CoA <=> AMP + Diphosphate + Phenylacetyl-CoA (R02539, EC 6.2.1.30). Catalysed by phenylacetate-CoA ligase: I6J50_01360.
* Phenylacetyl-CoA => Phenylacetic acid. Phenylacetyl-CoA + H2O <=> Phenylacetic acid + CoA (R09840, EC 3.1.2.-). Catalysed by acyl-CoA thioesterase: I6J50_11965.
* Phenylpyruvate <=> L-Phenylalanine. L-Phenylalanine + 2-Oxoglutarate <=> Phenylpyruvate + L-Glutamate (R00694, EC 2.6.1.1, 2.6.1.9). Catalysed by aspartate aminotransferase: I6J50_03540, I6J50_11655; histidinol-phosphate aminotransferase: hisC (I6J50_03725).
